One subsystem of Gut microbiome atlas model msp_0254, a genome-scale metabolic model of unclassified Lachnoclostridium (metagenomic species pangenome msp_0254): 5 reactions.
The model file names no subsystems; reactions are grouped by the subsystem or pathway that their identifiers have in BiGG, VMH, KEGG or MetaCyc, so a group may be only a fragment of its pathway.

- H2O + Estrone 3-sulfate → Sulfate + H+ + Estrone in the cytosol. Estrone 3-sulfate sulfohydrolase (EC 3.1.6.1), no gene assigned.
- NADH + H+ + Urocortisone → NAD + Cortolone in the cytosol. Cortolone:NAD+ oxidoreductase (EC 1.1.1.53), no gene assigned.
- NADH + H+ + Urocortisol → NAD + Cortol in the cytosol. Cortol:NAD+ oxidoreductase (EC 1.1.1.53), no gene assigned.
- NADH + H+ + 5beta-Pregnane-3alpha,21-diol-11,20-dione → NAD + 3alpha,20alpha,21-Trihydroxy-5beta-pregnane-11-one in the cytosol. 3alpha,20alpha,21-Trihydroxy-5beta-pregnane-11-one:NAD+ (EC 1.1.1.53), no gene assigned.
- NADH + H+ + 3alpha-Hydroxy-5beta-pregnane-20-one → NAD + Diol in the cytosol. Pregnanediol:NAD+ oxidoreductase (EC 1.1.1.53), no gene assigned.

Subsystem: Steroid hormone biosynthesis